Lanosterol biosynthesis in Chara braunii

Class: Terpene metabolism. Proteins placed by automatic annotation (unreviewed entries).

Sub-pathway: lanosterol from farnesyl diphosphate
Step 1 of 3: squalene synthase (EC 2.5.1.21). Genes: CBR_g25856 (A0A388L6J1)
  2 (2E,6E)-farnesyl diphosphate + NADH + H(+) = squalene + 2 diphosphate + NAD(+) [RHEA:32299]
  2 (2E,6E)-farnesyl diphosphate + NADPH + H(+) = squalene + 2 diphosphate + NADP(+) [RHEA:32295]

Not placed at a step:
Other members. Genes: CBR_g34714 (A0A388JZ80), CBR_g61482 (A0A388K8U4)
